Phosphonate and phosphinate metabolism in Clostridium cf. saccharolyticum K10
Subsystem of Path2Models BMID000000142265, a genome-scale metabolic model of Clostridium cf. saccharolyticum K10. It holds 2 reactions and 2 genes.
The model assigns no subsystems; reactions are grouped by the KEGG pathway of their KEGG reaction, so a group may be only a fragment of its pathway. Arrows are two-way because the pipeline did not curate directions.

reaction | equation | compartment | EC | gene rule | PMID
(2-Aminoethyl)phosphonate:pyruvate aminotransferase | (2-aminoethyl)phosphonic acid zwitterion + pyruvate ⇌ L-alanine zwitterion + phosphonoacetaldehyde | intracellular | 2.6.1.37 | CLS_31060 | -
2-Phosphonoacetaldehyde phosphonohydrolase | H2O + phosphonoacetaldehyde ⇌ H(+) + acetaldehyde + phosphate | intracellular | 3.11.1.1 | CLS_31070 | -